Chromatin organisation > nucleosome remodeling > other chromatin remodeling activities > Rad5/16-like group
Brassica rapa, MapMan bin assignment (PLAZA 5.0)

Identifier: 12.4.8.3
Parent bin: Chromatin organisation > nucleosome remodeling > other chromatin remodeling activities
Child terms with annotated genes: Chromatin organisation > nucleosome remodeling > other chromatin remodeling activities > Rad5/16-like group > chromatin remodeling factor (Rad5) (3); Chromatin organisation > nucleosome remodeling > other chromatin remodeling activities > Rad5/16-like group > chromatin remodeling factor (Rad5-like) (3); Chromatin organisation > nucleosome remodeling > other chromatin remodeling activities > Rad5/16-like group > chromatin remodeling factor (Ris1) (6)

Chromatin organisation > nucleosome remodeling > other chromatin remodeling activities > Rad5/16-like group > chromatin remodeling factor (Rad5) (3):
- BraA03t10397Z
- BraA06t27653Z
- BraA10t45149Z

Chromatin organisation > nucleosome remodeling > other chromatin remodeling activities > Rad5/16-like group > chromatin remodeling factor (Rad5-like) (3):
- BraA10t42641Z
- BraA08t35559Z
- BraA10t42638Z

Chromatin organisation > nucleosome remodeling > other chromatin remodeling activities > Rad5/16-like group > chromatin remodeling factor (Ris1) (6):
- BraA01t02815Z
- BraA01t03123Z
- BraA03t13307Z
- BraA05t21793Z
- BraA06t23527Z
- BraA07t29364Z
